Heme O biosynthesis in Arthrobacter oryzae

Class: Porphyrin-containing compound metabolism. Proteins placed by automatic annotation (unreviewed entries).

Sub-pathway: heme O from protoheme
Step 1 of 1: heme o synthase (EC 2.5.1.141). Genes: ctaB (D7003_00015, A0A3N0CKF4)
  heme b + (2E,6E)-farnesyl diphosphate + H2O = Fe(II)-heme o + diphosphate [RHEA:28070]
